Organism: Pontimonas salivibrio. Proteins placed by automatic annotation (unreviewed entries).

Other members. Genes: lspA (C3B54_11500, A0A2L2BP97)

Pathway: lipoprotein biosynthesis (signal peptide cleavage) (protein modification) in Pontimonas salivibrio.
